MapMan bin: RNA processing > mRNA silencing > miRNA pathway > DCL1-HYL1 miRNA biogenesis complex > component HYL1
Species: Secale cereale
Database: MapMan bin assignment (PLAZA 5.0)
Identifier: 16.9.2.1.2
Parent bin: RNA processing > mRNA silencing > miRNA pathway > DCL1-HYL1 miRNA biogenesis complex

Genes assigned to this bin (2):
- GWHGASIY025512
- GWHGASIY019472
